Photobacterium_phosphoreum_MAG_03_testmultiplegenomes (TheMEMOLab/SalmonMicrobialGenomeAtlas_SMGA): Pyrimidine catabolism
Organism: Photobacterium phosphoreum
11 reactions and 12 genes.

1. ATP:2-deoxy-5-hydroxymethylcytidine-5-diphosphate phosphotransferase
   2-Deoxy-5-hydroxymethylcytidine-5-diphosphate + ATP ⇌ 2-Deoxy-5-hydroxymethylcytidine-5-triphosphate + ADP  (cytosol)
   Genes: Photobacterium_phosphoreum_MAG_03__testmultiplegenomes.RAST.CDS.2238

2. DUTP Diphosphatase, EC 3.6.1.-, 3.6.1.23, 3.6.1.9
   dUTP + H2O → dUMP + H+ + Diphosphate  (cytosol)
   Genes: Photobacterium_phosphoreum_MAG_03__testmultiplegenomes.RAST.CDS.4889

3. 5-Nucleotidase (dUMP), EC 3.1.3.5, 3.1.3.89
   dUMP + H2O → Deoxyuridine + phosphate  (cytosol)
   Genes: Photobacterium_phosphoreum_MAG_03__testmultiplegenomes.RAST.CDS.1613 or Photobacterium_phosphoreum_MAG_03__testmultiplegenomes.RAST.CDS.1613 or (Photobacterium_phosphoreum_MAG_03__testmultiplegenomes.RAST.CDS.3728 or Photobacterium_phosphoreum_MAG_03__testmultiplegenomes.RAST.CDS.2103 or Photobacterium_phosphoreum_MAG_03__testmultiplegenomes.RAST.CDS.4523 or Photobacterium_phosphoreum_MAG_03__testmultiplegenomes.RAST.CDS.4454) or (Photobacterium_phosphoreum_MAG_03__testmultiplegenomes.RAST.CDS.2405 or Photobacterium_phosphoreum_MAG_03__testmultiplegenomes.RAST.CDS.1613 or Photobacterium_phosphoreum_MAG_03__testmultiplegenomes.RAST.CDS.2206)

4. 5-Nucleotidase (UMP), EC 3.1.3.5
   H2O + UMP → phosphate + Uridine  (cytosol)
   Genes: (Photobacterium_phosphoreum_MAG_03__testmultiplegenomes.RAST.CDS.1613 or Photobacterium_phosphoreum_MAG_03__testmultiplegenomes.RAST.CDS.2405 or Photobacterium_phosphoreum_MAG_03__testmultiplegenomes.RAST.CDS.2206) or (Photobacterium_phosphoreum_MAG_03__testmultiplegenomes.RAST.CDS.4523 or Photobacterium_phosphoreum_MAG_03__testmultiplegenomes.RAST.CDS.4454 or Photobacterium_phosphoreum_MAG_03__testmultiplegenomes.RAST.CDS.2103 or Photobacterium_phosphoreum_MAG_03__testmultiplegenomes.RAST.CDS.3728) or Photobacterium_phosphoreum_MAG_03__testmultiplegenomes.RAST.CDS.1613

5. Pyrimidine-Nucleoside Phosphorylase (Uracil), EC 2.4.2.2, 2.4.2.3
   phosphate + Uridine ⇌ alpha-D-Ribose 1-phosphate + uracil  (cytosol)
   Genes: Photobacterium_phosphoreum_MAG_03__testmultiplegenomes.RAST.CDS.2045

6. 5-Nucleotidase (dCMP), EC 3.1.3.5, 3.1.3.89
   dCMP + H2O → Deoxycytidine + phosphate  (cytosol)
   Genes: Photobacterium_phosphoreum_MAG_03__testmultiplegenomes.RAST.CDS.1613 or (Photobacterium_phosphoreum_MAG_03__testmultiplegenomes.RAST.CDS.2103 or Photobacterium_phosphoreum_MAG_03__testmultiplegenomes.RAST.CDS.3728 or Photobacterium_phosphoreum_MAG_03__testmultiplegenomes.RAST.CDS.4454 or Photobacterium_phosphoreum_MAG_03__testmultiplegenomes.RAST.CDS.4523) or (Photobacterium_phosphoreum_MAG_03__testmultiplegenomes.RAST.CDS.1613 or Photobacterium_phosphoreum_MAG_03__testmultiplegenomes.RAST.CDS.2405 or Photobacterium_phosphoreum_MAG_03__testmultiplegenomes.RAST.CDS.2206)

7. Deoxycytidine Deaminase, EC 3.5.4.5
   Deoxycytidine + H2O + H+ → Deoxyuridine + Ammonium  (cytosol)
   Genes: Photobacterium_phosphoreum_MAG_03__testmultiplegenomes.RAST.CDS.1450

8. 5-Nucleotidase (CMP), EC 3.1.3.5, 3.1.3.91
   CMP + H2O → Cytidine + phosphate  (cytosol)
   Genes: (Photobacterium_phosphoreum_MAG_03__testmultiplegenomes.RAST.CDS.1613 or Photobacterium_phosphoreum_MAG_03__testmultiplegenomes.RAST.CDS.2405 or Photobacterium_phosphoreum_MAG_03__testmultiplegenomes.RAST.CDS.2206) or (Photobacterium_phosphoreum_MAG_03__testmultiplegenomes.RAST.CDS.2103 or Photobacterium_phosphoreum_MAG_03__testmultiplegenomes.RAST.CDS.3728 or Photobacterium_phosphoreum_MAG_03__testmultiplegenomes.RAST.CDS.4454 or Photobacterium_phosphoreum_MAG_03__testmultiplegenomes.RAST.CDS.4523) or Photobacterium_phosphoreum_MAG_03__testmultiplegenomes.RAST.CDS.1613

9. Cytidine Deaminase, EC 3.5.4.5
   Cytidine + H2O + H+ → Ammonium + Uridine  (cytosol)
   Genes: Photobacterium_phosphoreum_MAG_03__testmultiplegenomes.RAST.CDS.1450

10. 5-Nucleotidase (dTMP), EC 3.1.3.35, 3.1.3.5, 3.1.3.89
   dTMP + H2O → phosphate + Thymidine  (cytosol)
   Genes: (Photobacterium_phosphoreum_MAG_03__testmultiplegenomes.RAST.CDS.2206 or Photobacterium_phosphoreum_MAG_03__testmultiplegenomes.RAST.CDS.2405 or Photobacterium_phosphoreum_MAG_03__testmultiplegenomes.RAST.CDS.1613) or (Photobacterium_phosphoreum_MAG_03__testmultiplegenomes.RAST.CDS.4454 or Photobacterium_phosphoreum_MAG_03__testmultiplegenomes.RAST.CDS.4523 or Photobacterium_phosphoreum_MAG_03__testmultiplegenomes.RAST.CDS.3728 or Photobacterium_phosphoreum_MAG_03__testmultiplegenomes.RAST.CDS.2103) or Photobacterium_phosphoreum_MAG_03__testmultiplegenomes.RAST.CDS.1613

11. Thymidine Phosphorylase, EC 2.4.2.2, 2.4.2.4
   phosphate + Thymidine ⇌ 2-Deoxy-D-ribose 1-phosphate + Thymine  (cytosol)
   Genes: Photobacterium_phosphoreum_MAG_03__testmultiplegenomes.RAST.CDS.4657

Genes: Photobacterium_phosphoreum_MAG_03__testmultiplegenomes.RAST.CDS.2238, Photobacterium_phosphoreum_MAG_03__testmultiplegenomes.RAST.CDS.1450, Photobacterium_phosphoreum_MAG_03__testmultiplegenomes.RAST.CDS.4889, Photobacterium_phosphoreum_MAG_03__testmultiplegenomes.RAST.CDS.1613, Photobacterium_phosphoreum_MAG_03__testmultiplegenomes.RAST.CDS.3728, Photobacterium_phosphoreum_MAG_03__testmultiplegenomes.RAST.CDS.2103, Photobacterium_phosphoreum_MAG_03__testmultiplegenomes.RAST.CDS.4523, Photobacterium_phosphoreum_MAG_03__testmultiplegenomes.RAST.CDS.4454, Photobacterium_phosphoreum_MAG_03__testmultiplegenomes.RAST.CDS.2405, Photobacterium_phosphoreum_MAG_03__testmultiplegenomes.RAST.CDS.2206, Photobacterium_phosphoreum_MAG_03__testmultiplegenomes.RAST.CDS.2045, Photobacterium_phosphoreum_MAG_03__testmultiplegenomes.RAST.CDS.4657